Protoporphyrin-IX biosynthesis in Mesonia phycicola

Class: Porphyrin-containing compound metabolism. Proteins placed by automatic annotation (unreviewed entries).

Sub-pathway: 5-aminolevulinate from L-glutamyl-tRNA(Glu)
Step 1 of 2: glutamyl-tRNA reductase (EC 1.2.1.70). Genes: hemA (SAMN04488096_105127, A0A1M6EK88)
  (S)-4-amino-5-oxopentanoate + tRNA(Glu) + NADP(+) = L-glutamyl-tRNA(Glu) + NADPH + H(+) [RHEA:12344]
Step 2 of 2: glutamate-1-semialdehyde 2,1-aminomutase (EC 5.4.3.8). Genes: hemL (SAMN04488096_107101, A0A1M6G2X8)
  (S)-4-amino-5-oxopentanoate = 5-aminolevulinate [RHEA:14265]

Sub-pathway: coproporphyrinogen-III from 5-aminolevulinate
Step 1 of 4: porphobilinogen synthase (EC 4.2.1.24). Genes: SAMN04488096_105117 (A0A1M6EJM7)
  2 5-aminolevulinate = porphobilinogen + 2 H2O + H(+) [RHEA:24064]
Step 4 of 4: uroporphyrinogen decarboxylase (EC 4.1.1.37). Genes: hemE (SAMN04488096_105122, A0A1M6EKI5)
  uroporphyrinogen III + 4 H(+) = coproporphyrinogen III + 4 CO2 [RHEA:19865]

Sub-pathway: protoporphyrinogen-IX from coproporphyrinogen-III (AdoMet route)
Step 1 of 1: coproporphyrinogen dehydrogenase (EC 1.3.98.3). Genes: SAMN04488096_10666 (A0A1M6FCJ1)
  coproporphyrinogen III + 2 S-adenosyl-L-methionine = protoporphyrinogen IX + 2 5'-deoxyadenosine + 2 L-methionine + 2 CO2 [RHEA:15425]

Sub-pathway: protoporphyrin-IX from protoporphyrinogen-IX
Step 1 of 1. Genes: SAMN04488096_105131 (A0A1M6EL28)
  protoporphyrinogen IX + 3 A = protoporphyrin IX + 3 AH2 [RHEA:62000]
